Glycerophospholipid metabolism in Halobacillus halophilus DSM 2266

Class: Membrane lipid metabolism. Proteins placed by automatic annotation (unreviewed entries).

Member: glycerol-3-phosphate dehydrogenase [NAD(P)(+)] (EC 1.1.1.94); glycerol-3-phosphate dehydrogenase (NAD(+)) (EC 1.1.1.8). Genes: gpsA (HBHAL_3292, I0JNB8)
  sn-glycerol 3-phosphate + NAD(+) = dihydroxyacetone phosphate + NADH + H(+) [RHEA:11092]
  sn-glycerol 3-phosphate + NADP(+) = dihydroxyacetone phosphate + NADPH + H(+) [RHEA:11096]
Member: heptaprenylglyceryl phosphate synthase (EC 2.5.1.n9). Genes: pcrB (HBHAL_1607, I0JIK7)
  sn-glycerol 1-phosphate + all-trans-heptaprenyl diphosphate = 3-heptaprenyl-sn-glycero-1-phosphate + diphosphate [RHEA:33495]
